Organism: Aureicoccus marinus. Proteins placed by automatic annotation (unreviewed entries).

Member: dTDP-4-dehydrorhamnose 3,5-epimerase (EC 5.1.3.13). Genes: BST99_09335 (A0A2S7T7K0)
  dTDP-4-dehydro-6-deoxy-alpha-D-glucose = dTDP-4-dehydro-beta-L-rhamnose [RHEA:16969]
Member: dTDP-4-dehydrorhamnose reductase (EC 1.1.1.133). Genes: BST99_06410 (A0A2S7T6W4), BST99_09330 (A0A2S7T7J3)
  dTDP-beta-L-rhamnose + NADP(+) = dTDP-4-dehydro-beta-L-rhamnose + NADPH + H(+) [RHEA:21796]

Pathway: dTDP-L-rhamnose biosynthesis (carbohydrate biosynthesis) in Aureicoccus marinus.
